Pathway: Monobactam biosynthesis - Pasteurella canis
KEGG pathway pcai00261
Organism: Pasteurella canis (Prokaryotes > Bacteria > other Gammaproteobacteria > Pasteurella)
Derived from the reference map by orthology, which does not show that the pathway is active here.
Class: Metabolism > Biosynthesis of other secondary metabolites

Reactions:
  L-Aspartate => 4-Phospho-L-aspartate. ATP + L-Aspartate <=> ADP + 4-Phospho-L-aspartate (R00480, EC 2.7.2.4). Catalysed by aspartate kinase: lysC (K7G93_001085); bifunctional aspartokinase / homoserine dehydrogenase 1: thrA (K7G93_001183).
  Pyruvate + L-Aspartate 4-semialdehyde => (2S,4S)-4-Hydroxy-2,3,4,5-tetrahydrodipicolinate. L-Aspartate 4-semialdehyde + Pyruvate <=> (2S,4S)-4-Hydroxy-2,3,4,5-tetrahydrodipicolinate + H2O (R10147, EC 4.3.3.7). Catalysed by 4-hydroxy-tetrahydrodipicolinate synthase: dapA (K7G93_001208).
  (2S,4S)-4-Hydroxy-2,3,4,5-tetrahydrodipicolinate => 2,3,4,5-Tetrahydrodipicolinate. 2,3,4,5-Tetrahydrodipicolinate + NAD+ + H2O <=> (2S,4S)-4-Hydroxy-2,3,4,5-tetrahydrodipicolinate + NADH + H+ (R04198, EC 1.17.1.8). Catalysed by 4-hydroxy-tetrahydrodipicolinate reductase: dapB (K7G93_000832).
  (2S,4S)-4-Hydroxy-2,3,4,5-tetrahydrodipicolinate => 2,3,4,5-Tetrahydrodipicolinate. 2,3,4,5-Tetrahydrodipicolinate + NADP+ + H2O <=> (2S,4S)-4-Hydroxy-2,3,4,5-tetrahydrodipicolinate + NADPH + H+ (R04199, EC 1.17.1.8). Catalysed by 4-hydroxy-tetrahydrodipicolinate reductase: dapB.

Other genes on the map:
  asd (K7G93_001830): aspartate-semialdehyde dehydrogenase [K00133; EC 1.2.1.11]
